# Lipid metabolism > fatty acid biosynthesis > acetyl-CoA generation > plastidial pyruvate dehydrogenase complex > dihydrolipoamide acetyltransferase component E2

Organism: Physcomitrium patens
Source: MapMan bin assignment (PLAZA 5.0)

Genes assigned to this bin (3):
- LOC112279806 (dihydrolipoyllysine-residue acetyltransferase component 5 of pyruvate dehydrogenase complex, chloroplastic)
- LOC112292132 (dihydrolipoyllysine-residue acetyltransferase component 5 of pyruvate dehydrogenase complex, chloroplastic)
- LOC112290852 (dihydrolipoyllysine-residue acetyltransferase component 5 of pyruvate dehydrogenase complex, chloroplastic)

Identifier: 5.1.2.2.2
Parent bin: Lipid metabolism > fatty acid biosynthesis > acetyl-CoA generation > plastidial pyruvate dehydrogenase complex
